Organism: Melioribacter roseus P3M-2. Proteins placed by automatic annotation (unreviewed entries).

Member: 6-carboxytetrahydropterin synthase (EC 4.1.2.50). Genes: MROS_0553 (I7A1D7), MROS_1984 (I7A5N8)
  7,8-dihydroneopterin 3'-triphosphate + H2O = 6-carboxy-5,6,7,8-tetrahydropterin + triphosphate + acetaldehyde + 2 H(+) [RHEA:27966]
Member: 7-carboxy-7-deazaguanine synthase (EC 4.3.99.3). Genes: queE (MROS_0552, I6Z3S4)
  6-carboxy-5,6,7,8-tetrahydropterin + H(+) = 7-carboxy-7-carbaguanine + NH4(+) [RHEA:27974]
Member: 7-cyano-7-deazaguanine synthase (EC 6.3.4.20). Genes: queC (MROS_1550, I6YW17)
  7-carboxy-7-carbaguanine + NH4(+) + 2 ATP = 7-cyano-7-carbaguanine + 2 AMP + 2 diphosphate + 2 H(+) [RHEA:27982]

Pathway: 7-cyano-7-deazaguanine biosynthesis (purine metabolism) in Melioribacter roseus P3M-2.
